Pathway: Carotenoid biosynthesis - Dokdonia sp. 4H-3-7-5
KEGG pathway kdi00906
Organism: Dokdonia sp. 4H-3-7-5 (Prokaryotes > Bacteria > Bacteroidota > Dokdonia)
Genes are placed on KEGG's reference pathway by orthology. The organism may not use every step.
Class: Metabolism > Metabolism of terpenoids and polyketides

Lycopene biosynthesis, geranylgeranyl-PP => lycopene (module M00097, complete in this genome)
1. Geranylgeranyl diphosphate => Prephytoene diphosphate. 2 Geranylgeranyl diphosphate <=> Diphosphate + Prephytoene diphosphate (R02065, EC 2.5.1.32). Catalysed by 15-cis-phytoene synthase: Krodi_1946.
2. Prephytoene diphosphate => 15-cis-Phytoene. Prephytoene diphosphate <=> Diphosphate + 15-cis-Phytoene (R04218, EC 2.5.1.32). Catalysed by 15-cis-phytoene synthase: Krodi_1946.
3. 15-cis-Phytoene => 15,9'-dicis-Phytofluene. Reaction R09653. No gene is listed for this step.
4. 15,9'-dicis-Phytofluene => 9,15,9'-tricis-zeta-Carotene. Reaction R09654. No gene is listed for this step.
5. 9,15,9'-tricis-zeta-Carotene => 9,9'-dicis-zeta-Carotene. Reaction R09655. No gene is listed for this step.
6. 9,9'-dicis-zeta-Carotene => 7,9,9'-tricis-Neurosporene. Reaction R09656. No gene is listed for this step.
7. 7,9,9'-tricis-Neurosporene => 7,9,7',9'-tetracis-Lycopene. Reaction R09658. No gene is listed for this step.
8. 7,9,7',9'-tetracis-Lycopene => Lycopene. Reaction R07512. No gene is listed for this step.
9. From the product of step 2: 15-cis-Phytoene => all-trans-Phytofluene. 15-cis-Phytoene + Acceptor <=> all-trans-Phytofluene + Reduced acceptor (R09692, EC 1.3.99.28, 1.3.99.29, 1.3.99.31). Catalysed by phytoene desaturase: Krodi_1947.
10. all-trans-Phytofluene => all-trans-zeta-Carotene. all-trans-Phytofluene + Acceptor <=> all-trans-zeta-Carotene + Reduced acceptor (R04787, EC 1.3.99.28, 1.3.99.29, 1.3.99.31). Catalysed by phytoene desaturase: Krodi_1947.
11. all-trans-zeta-Carotene => all-trans-Neurosporene. all-trans-zeta-Carotene + Reduced acceptor + Oxygen <=> all-trans-Neurosporene + 2 H2O + Acceptor (R04798, EC 1.3.99.26, 1.3.99.28, 1.3.99.31). Catalysed by phytoene desaturase: Krodi_1947.
12. all-trans-Neurosporene => Lycopene. all-trans-Neurosporene + Reduced acceptor + Oxygen <=> Lycopene + Acceptor + 2 H2O (R04800, EC 1.3.99.26, 1.3.99.31). Catalysed by phytoene desaturase: Krodi_1947.

Zeaxanthin biosynthesis, lycopene => beta-carotene => zeaxanthin (module M01045, complete in this genome)
1. Lycopene <=> gamma-Carotene (R05341, EC 5.5.1.19). Catalysed by lycopene beta-cyclase: Krodi_1029.
2. gamma-Carotene <=> beta-Carotene (R03824, EC 5.5.1.19). Catalysed by lycopene beta-cyclase: Krodi_1029.
3. beta-Carotene => beta-Cryptoxanthin. beta-Carotene + 2 Reduced ferredoxin + H+ + Oxygen <=> beta-Cryptoxanthin + 2 Oxidized ferredoxin + H2O (R07558, EC 1.14.15.24). Catalysed by beta-carotene 3-hydroxylase: Krodi_1945.
4. beta-Cryptoxanthin => Zeaxanthin. beta-Cryptoxanthin + 2 Reduced ferredoxin + H+ + Oxygen <=> Zeaxanthin + 2 Oxidized ferredoxin + H2O (R07559, EC 1.14.15.24). Catalysed by beta-carotene 3-hydroxylase: Krodi_1945.

Lutein biosynthesis, plants, lycopene => lutein (module M01040, partly present)
1. Lycopene => delta-Carotene. Reaction R06963. No gene is listed for this step.
2. delta-Carotene <=> alpha-Carotene (R06962, EC 5.5.1.19). Catalysed by lycopene beta-cyclase: Krodi_1029.
3. alpha-Carotene => Zeinoxanthin. alpha-Carotene + 2 Reduced ferredoxin + H+ + Oxygen <=> Zeinoxanthin + 2 Oxidized ferredoxin + H2O (R07530, EC 1.14.15.24). Catalysed by beta-carotene 3-hydroxylase: Krodi_1945.
4. Zeinoxanthin => Lutein. Reaction R07531. No gene is listed for this step.

Further reactions
Canthaxanthin => Phoenicoxanthin. Canthaxanthin + 2 Reduced ferredoxin + H+ + Oxygen <=> Phoenicoxanthin + 2 Oxidized ferredoxin + H2O (R07568, EC 1.14.15.24). Catalysed by beta-carotene 3-hydroxylase: Krodi_1945.
Phoenicoxanthin => Astaxanthin. Phoenicoxanthin + 2 Reduced ferredoxin + H+ + Oxygen <=> Astaxanthin + 2 Oxidized ferredoxin + H2O (R07572, EC 1.14.15.24). Catalysed by beta-carotene 3-hydroxylase: Krodi_1945.
Prephytoene diphosphate => 15-cis-Phytoene. Prephytoene diphosphate <=> all-trans-Phytoene + Diphosphate (R07270, EC 2.5.1.32). Catalysed by 15-cis-phytoene synthase: Krodi_1946.
all-trans-Neurosporene <=> beta-Zeacarotene (R04801, EC 5.5.1.19). Catalysed by lycopene beta-cyclase: Krodi_1029.
beta-Zeacarotene <=> 7,8-Dihydro-beta-carotene (R07856, EC 5.5.1.19). Catalysed by lycopene beta-cyclase: Krodi_1029.
alpha-Cryptoxanthin => Lutein. alpha-Cryptoxanthin + 2 Reduced ferredoxin + H+ + Oxygen <=> Lutein + 2 Oxidized ferredoxin + H2O (R07851, EC 1.14.15.24). Catalysed by beta-carotene 3-hydroxylase: Krodi_1945.
Echinenone => 3'-Hydroxyechinenone. Echinenone + 2 Reduced ferredoxin + H+ + Oxygen <=> 3'-Hydroxyechinenone + 2 Oxidized ferredoxin + H2O (R07561, EC 1.14.15.24). Catalysed by beta-carotene 3-hydroxylase: Krodi_1945.
3'-Hydroxyechinenone => Adonixanthin. 3'-Hydroxyechinenone + 2 Reduced ferredoxin + H+ + Oxygen <=> Adonixanthin + 2 Oxidized ferredoxin + H2O (R07569, EC 1.14.15.24). Catalysed by beta-carotene 3-hydroxylase: Krodi_1945.
Echinenone => 3-Hydroxyechinenone. Echinenone + 2 Reduced ferredoxin + H+ + Oxygen <=> 3-Hydroxyechinenone + 2 Oxidized ferredoxin + H2O (R07562, EC 1.14.15.24). Catalysed by beta-carotene 3-hydroxylase: Krodi_1945.
3-Hydroxyechinenone => Adonixanthin. 3-Hydroxyechinenone + 2 Reduced ferredoxin + H+ + Oxygen <=> Adonixanthin + 2 Oxidized ferredoxin + H2O (R07570, EC 1.14.15.24). Catalysed by beta-carotene 3-hydroxylase: Krodi_1945.

Modules complete in this genome
Lycopene biosynthesis, geranylgeranyl-PP => lycopene (M00097)
Zeaxanthin biosynthesis, lycopene => beta-carotene => zeaxanthin (M01045)
